UMP biosynthesis via de novo pathway in Antarcticibacterium flavum

Class: Pyrimidine metabolism. Proteins placed by automatic annotation (unreviewed entries).

Sub-pathway: (S)-dihydroorotate from bicarbonate
Step 1 of 3: carbamoyl-phosphate synthase (glutamine-hydrolyzing) (EC 6.3.5.5); glutaminase (EC 3.5.1.2). Genes: carA (FHG64_06965, A0A5B7X3B2)
  hydrogencarbonate + L-glutamine + 2 ATP + H2O = carbamoyl phosphate + L-glutamate + 2 ADP + phosphate + 2 H(+) [RHEA:18633]
  L-glutamine + H2O = L-glutamate + NH4(+) [RHEA:15889]
Step 2 of 3: aspartate carbamoyltransferase (EC 2.1.3.2). Genes: pyrB (FHG64_02125, A0A5B7WZ69)
  carbamoyl phosphate + L-aspartate = N-carbamoyl-L-aspartate + phosphate + H(+) [RHEA:20013]

Sub-pathway: orotate from (S)-dihydroorotate (quinone route)
Step 1 of 1: dihydroorotate dehydrogenase (quinone) (EC 1.3.5.2). Genes: FHG64_03395 (A0A5B7WZK9), pyrD (FHG64_14030, A0A5B7X4M8)
  (S)-dihydroorotate + a quinone = orotate + a quinol [RHEA:30187]

Sub-pathway: UMP from orotate
Step 1 of 2: orotate phosphoribosyltransferase (EC 2.4.2.10). Genes: pyrE (FHG64_13905, A0A5B7X6Z7)
  orotidine 5'-phosphate + diphosphate = orotate + 5-phospho-alpha-D-ribose 1-diphosphate [RHEA:10380]
Step 2 of 2: orotidine-5'-phosphate decarboxylase (EC 4.1.1.23). Genes: pyrF (FHG64_04970, A0A5B7X0N1)
  orotidine 5'-phosphate + H(+) = UMP + CO2 [RHEA:11596]
